One subsystem of Oleispira_sp__MAG_01__testmultiplegenomes_RAST_fbamodel_SEED_model (TheMEMOLab/SalmonMicrobialGenomeAtlas_SMGA), a genome-scale metabolic model of Oleispira sp.: 21 reactions and 22 genes.
The model file names no subsystems; reactions are grouped by the subsystem or pathway that their identifiers have in BiGG, VMH, KEGG or MetaCyc, so a group may be only a fragment of its pathway.

1. Proline dehydrogenase, EC 1.5.99.8
   FAD + L-Proline <=> FADH2 + 1-Pyrroline-5-carboxylate  (cytosol_0)
   Genes: Oleispira_sp._MAG_01__testmultiplegenomes.RAST.CDS.1120

2. L-Proline:NADP+ 5-oxidoreductase, EC 1.5.1.2
   NADP + L-Proline <=> NADPH + 2 H+ + 1-Pyrroline-5-carboxylate  (cytosol_0)
   Genes: Oleispira_sp._MAG_01__testmultiplegenomes.RAST.CDS.284

3. L-Proline:NAD+ 5-oxidoreductase, EC 1.5.1.2
   NAD + L-Proline <=> NADH + 2 H+ + 1-Pyrroline-5-carboxylate  (cytosol_0)
   Genes: Oleispira_sp._MAG_01__testmultiplegenomes.RAST.CDS.284

4. N2-Acetyl-L-ornithine:2-oxoglutarate aminotransferase, EC 2.6.1.11
   2-Oxoglutarate + N-Acetylornithine <=> L-Glutamate + 2-Acetamido-5-oxopentanoate  (cytosol_0)
   Genes: Oleispira_sp._MAG_01__testmultiplegenomes.RAST.CDS.2856

5. ATP:L-glutamate 5-phosphotransferase, EC 2.7.2.11
   ATP + L-Glutamate => ADP + L-Glutamyl 5-phosphate  (cytosol_0)
   Genes: Oleispira_sp._MAG_01__testmultiplegenomes.RAST.CDS.735

6. L glutamate 5 semialdehyde NADP plus 5 oxidoreductase phosphorylating, EC 1.2.1.41
   NADPH + H+ + L-Glutamyl 5-phosphate => NADP + Phosphate + L-Glutamate5-semialdehyde  (cytosol_0)
   Genes: Oleispira_sp._MAG_01__testmultiplegenomes.RAST.CDS.3330

7. L-glutamate 5-semialdehyde dehydratase (spontaneous)
   L-Glutamate5-semialdehyde => H2O + H+ + 1-Pyrroline-5-carboxylate  (cytosol_0)
   Genes: unknown gene

8. L-Glutamate 5-semialdehyde:NAD+ oxidoreductase, EC 1.2.1.88, 1.5.1.12
   H2O + NAD + L-Glutamate5-semialdehyde => NADH + L-Glutamate + 2 H+  (cytosol_0)
   Genes: Oleispira_sp._MAG_01__testmultiplegenomes.RAST.CDS.1120

9. Acetyl-CoA:L-glutamate N-acetyltransferase, EC 2.3.1.1
   Acetyl-CoA + L-Glutamate => CoA + H+ + N-Acetyl-L-glutamate  (cytosol_0)
   Genes: (Oleispira_sp._MAG_01__testmultiplegenomes.RAST.CDS.1903 or Oleispira_sp._MAG_01__testmultiplegenomes.RAST.CDS.2418) or Oleispira_sp._MAG_01__testmultiplegenomes.RAST.CDS.2316

10. N2-Acetyl-L-ornithine:L-glutamate N-acetyltransferase, EC 2.3.1.35
   L-Glutamate + N-Acetylornithine <=> Ornithine + N-Acetyl-L-glutamate  (cytosol_0)
   Genes: Oleispira_sp._MAG_01__testmultiplegenomes.RAST.CDS.2418

11. N2-Acetyl-L-ornithine amidohydrolase, EC 3.5.1.14, 3.5.1.16
   H2O + N-Acetylornithine <=> Acetate + Ornithine  (cytosol_0)
   Genes: Oleispira_sp._MAG_01__testmultiplegenomes.RAST.CDS.1904

12. N-acetyl-L-citrulline amidohydrolase, EC 3.5.1.16
   H2O + N-Acetyl-L-citrulline <=> Acetate + Citrulline  (cytosol_0)
   Genes: Oleispira_sp._MAG_01__testmultiplegenomes.RAST.CDS.1904

13. Carbamoyl-phosphate:L-ornithine carbamoyltransferase, EC 2.1.3.3
   Ornithine + Carbamoylphosphate => Phosphate + H+ + Citrulline  (cytosol_0)
   Genes: Oleispira_sp._MAG_01__testmultiplegenomes.RAST.CDS.2857

14. ATP:N-acetyl-L-glutamate 5-phosphotransferase, EC 2.7.2.8
   ATP + N-Acetyl-L-glutamate <=> ADP + n-acetylglutamyl-phosphate  (cytosol_0)
   Genes: Oleispira_sp._MAG_01__testmultiplegenomes.RAST.CDS.2124

15. N acetyl L glutamate 5 semialdehyde NADP plus 5 oxidoreductase phosphrylating, EC 1.2.1.38
   NADPH + H+ + n-acetylglutamyl-phosphate => NADP + Phosphate + 2-Acetamido-5-oxopentanoate  (cytosol_0)
   Genes: Oleispira_sp._MAG_01__testmultiplegenomes.RAST.CDS.410

16. L arginine carboxy lyase agmatine forming, EC 4.1.1.19
   L-Arginine + H+ => CO2 + Agmatine  (cytosol_0)
   Genes: Oleispira_sp._MAG_01__testmultiplegenomes.RAST.CDS.1565 or Oleispira_sp._MAG_01__testmultiplegenomes.RAST.CDS.3005

17. Agmatine amidinohydrolase, EC 3.5.3.11
   H2O + Agmatine => Urea + Putrescine  (cytosol_0)
   Genes: Oleispira_sp._MAG_01__testmultiplegenomes.RAST.CDS.1573

18. carboxyspermidine NADP plus oxidoreductase, EC 1.5.1.-, 1.5.1.43
   NADPH + H+ + Putrescine + L-Aspartate4-semialdehyde <=> H2O + NADP + (2S)-2-amino-5-[(3-aminopropyl)amino]pentanoate  (cytosol_0)
   Genes: Oleispira_sp._MAG_01__testmultiplegenomes.RAST.CDS.3015 or Oleispira_sp._MAG_01__testmultiplegenomes.RAST.CDS.1566 or Oleispira_sp._MAG_01__testmultiplegenomes.RAST.CDS.3006

19. carboxyspermidine carboxy-lyase (spermidine-forming), EC 4.1.1.-, 4.1.1.96
   H+ + (2S)-2-amino-5-[(3-aminopropyl)amino]pentanoate => CO2 + Spermidine  (cytosol_0)
   Genes: Oleispira_sp._MAG_01__testmultiplegenomes.RAST.CDS.3014 or Oleispira_sp._MAG_01__testmultiplegenomes.RAST.CDS.1567

20. 4-Aminobutyraldehyde:NAD+ oxidoreductase, EC 1.2.1.3
   H2O + NADP + 4-Aminobutanal => NADPH + 2 H+ + GABA  (cytosol_0)
   Genes: Oleispira_sp._MAG_01__testmultiplegenomes.RAST.CDS.2196 or Oleispira_sp._MAG_01__testmultiplegenomes.RAST.CDS.980

21. 4-aminobutanal:NAD+ 1-oxidoreductase, EC 1.2.1.-, 1.2.1.19, 1.2.1.3
   H2O + NAD + 4-Aminobutanal => NADH + 2 H+ + GABA  (cytosol_0)
   Genes: Oleispira_sp._MAG_01__testmultiplegenomes.RAST.CDS.2196 or Oleispira_sp._MAG_01__testmultiplegenomes.RAST.CDS.980

Genes: Oleispira_sp._MAG_01__testmultiplegenomes.RAST.CDS.735, Oleispira_sp._MAG_01__testmultiplegenomes.RAST.CDS.1903, Oleispira_sp._MAG_01__testmultiplegenomes.RAST.CDS.2418, Oleispira_sp._MAG_01__testmultiplegenomes.RAST.CDS.2316, Oleispira_sp._MAG_01__testmultiplegenomes.RAST.CDS.1120, Oleispira_sp._MAG_01__testmultiplegenomes.RAST.CDS.2856, Oleispira_sp._MAG_01__testmultiplegenomes.RAST.CDS.1565, Oleispira_sp._MAG_01__testmultiplegenomes.RAST.CDS.3005, Oleispira_sp._MAG_01__testmultiplegenomes.RAST.CDS.2124, Oleispira_sp._MAG_01__testmultiplegenomes.RAST.CDS.284, Oleispira_sp._MAG_01__testmultiplegenomes.RAST.CDS.1904, Oleispira_sp._MAG_01__testmultiplegenomes.RAST.CDS.1573, Oleispira_sp._MAG_01__testmultiplegenomes.RAST.CDS.2196, Oleispira_sp._MAG_01__testmultiplegenomes.RAST.CDS.980, Oleispira_sp._MAG_01__testmultiplegenomes.RAST.CDS.3330, Oleispira_sp._MAG_01__testmultiplegenomes.RAST.CDS.410, Oleispira_sp._MAG_01__testmultiplegenomes.RAST.CDS.2857, Oleispira_sp._MAG_01__testmultiplegenomes.RAST.CDS.3014, Oleispira_sp._MAG_01__testmultiplegenomes.RAST.CDS.1567, Oleispira_sp._MAG_01__testmultiplegenomes.RAST.CDS.3015, Oleispira_sp._MAG_01__testmultiplegenomes.RAST.CDS.1566, Oleispira_sp._MAG_01__testmultiplegenomes.RAST.CDS.3006

Subsystem: Arginine and proline metabolism